Putrescine biosynthesis III

Organism: Pinus taeda
Source: Plant Reactome R-PTA-1119551; GO: obsolete putrescine biosynthetic process from arginine, via ornithine (GO:0033387)

Inferred computationally, by protein orthology, from the curated rice pathway; names of forms and residue numbers follow that pathway's proteins.

Parent pathway: Amine and polyamine biosynthesis

Steps:

Step 1. Ornithine decarboxylase
Reaction: L-Orn → CO2 + Putrescine
Location: cytosol
Catalysed by: Homologues of pyridoxal-dependent decarboxylase protein (LOC_OS02G24354.1), ornithine decarboxylase activity (EC 4.1.1.17)
Where:
  L-Orn = L-ornithinium(1+)
  Putrescine = 1,4-butanediammonium
  Homologues of pyridoxal-dependent decarboxylase protein (LOC_OS02G24354.1) = any of PITA_000039728-RA, PITA_000064865-RA, PITA_000091913-RA, PITA_000041261-RA, PITA_000037048-RA, PITA_000037051-RA, PITA_000095331-RA, PITA_000095542-RA, PITA_000017363-RA, PITA_000037049-RA, PITA_000037050-RA, PITA_000084566-RA, PITA_000059574-RA, PITA_000013765-RA, PITA_000092813-RA, PITA_000013764-RA, PITA_000095587-RA, PITA_000027950-RA, PITA_000081237-RA, PITA_000039769-RA, PITA_000093791-RA
Leads on, in another pathway, to: Spermidine synthase (in Spermidine biosynthesis)

Participating genes (21): PITA_000013764-RA, PITA_000013765-RA, PITA_000017363-RA, PITA_000027950-RA, PITA_000037048-RA, PITA_000037049-RA, PITA_000037050-RA, PITA_000037051-RA, PITA_000039728-RA, PITA_000039769-RA, PITA_000041261-RA, PITA_000059574-RA, PITA_000064865-RA, PITA_000081237-RA, PITA_000084566-RA, PITA_000091913-RA, PITA_000092813-RA, PITA_000093791-RA, PITA_000095331-RA, PITA_000095542-RA, PITA_000095587-RA